MapMan bin: RNA biosynthesis > RNA polymerase II-dependent transcription > transcription initiation > basal transcription factor (TFIIb)
Species: Digitaria exilis
Database: MapMan bin assignment (PLAZA 5.0)
Identifier: 15.3.3.2
Parent bin: RNA biosynthesis > RNA polymerase II-dependent transcription > transcription initiation

Genes assigned to this bin (2):
- Dexi2A01G0024280
- Dexi2B01G0022970
